Vesicle trafficking > post-Golgi trafficking > clathrin coated vesicle (CCV) machinery
Lonicera japonica, MapMan bin assignment (PLAZA 5.0)

Identifier: 22.3.1
Parent bin: Vesicle trafficking > post-Golgi trafficking
Child terms with annotated genes: Vesicle trafficking > post-Golgi trafficking > clathrin coated vesicle (CCV) machinery > clathrin triskelion structure (8); Vesicle trafficking > post-Golgi trafficking > clathrin coated vesicle (CCV) machinery > AP-1 trans-Golgi network cargo adaptor complex (8); Vesicle trafficking > post-Golgi trafficking > clathrin coated vesicle (CCV) machinery > AP-2 cargo adaptor complex (6); Vesicle trafficking > post-Golgi trafficking > clathrin coated vesicle (CCV) machinery > AP-3 cargo adaptor complex (6); Vesicle trafficking > post-Golgi trafficking > clathrin coated vesicle (CCV) machinery > AP-4 vacuole cargo adaptor complex (3); Vesicle trafficking > post-Golgi trafficking > clathrin coated vesicle (CCV) machinery > AP-5 cargo adaptor complex (3); Vesicle trafficking > post-Golgi trafficking > clathrin coated vesicle (CCV) machinery > TPLATE cargo co-adaptor complex (12); Vesicle trafficking > post-Golgi trafficking > clathrin coated vesicle (CCV) machinery > CCV accessory factor activities (17); Vesicle trafficking > post-Golgi trafficking > clathrin coated vesicle (CCV) machinery > CCV plasma membrane detachment (2)

Vesicle trafficking > post-Golgi trafficking > clathrin coated vesicle (CCV) machinery > clathrin triskelion structure (8):
- Lj2C1085G9
- Lj1A726G40
- Lj1C958T7
- Lj8C68T16
- Lj8A113T50
- Lj3A954T70
- Lj1A1207G80
- Lj8C64G13

Vesicle trafficking > post-Golgi trafficking > clathrin coated vesicle (CCV) machinery > AP-1 trans-Golgi network cargo adaptor complex (8):
Lj3C1051G4, Lj3C1057G15, Lj5A128T66, Lj5A169T99, Lj6A811G78, Lj6C803G6, Lj8A218T22, Lj9A444T107

Vesicle trafficking > post-Golgi trafficking > clathrin coated vesicle (CCV) machinery > AP-2 cargo adaptor complex (6):
- Lj1A219G36
- Lj2A242T76
- Lj2C996G14
- Lj4A797T56
- Lj8A218T22
- Lj8A293G17

Vesicle trafficking > post-Golgi trafficking > clathrin coated vesicle (CCV) machinery > AP-3 cargo adaptor complex (6):
- Lj2A242T76
- Lj5A151T51
- Lj5A196T51
- Lj8C83G8
- Lj8C83T9
- Lju99C11G6

Vesicle trafficking > post-Golgi trafficking > clathrin coated vesicle (CCV) machinery > AP-4 vacuole cargo adaptor complex (3):
Lj1A321T34, Lj8C361G1, Lj8C604G10

Vesicle trafficking > post-Golgi trafficking > clathrin coated vesicle (CCV) machinery > AP-5 cargo adaptor complex (3):
Lj3C852G13, Lj6A665G69, Lj1C868T5

Vesicle trafficking > post-Golgi trafficking > clathrin coated vesicle (CCV) machinery > TPLATE cargo co-adaptor complex (12):
- Lj4A809G47
- Lj4C140G3
- Lj7A607T31
- Lj7C723T7
- Lj5A798G49
- Lj9P685T24
- Lj2C501G4
- Lj7P472T26
- Lj9C240T5
- Lj4C8G7
- Lju50C19G3
- Lj5C312G5

Vesicle trafficking > post-Golgi trafficking > clathrin coated vesicle (CCV) machinery > CCV accessory factor activities (17):
- Lj2A1109T72
- Lj4C820T9
- Lj4A684G33
- Lj4A820G41
- Lj2C322G11
- Lj5A243T103
- Lj3A866T72
- Lj2A456T55
- Lj9A317T76
- Lj3P859T32
- Lj6C742T5
- Lj4A783G82
- Lj4A43T54
- Lj2A1109T73
- Lj4A37G88
- Lj1A108T44
- Lj6P731T43

Vesicle trafficking > post-Golgi trafficking > clathrin coated vesicle (CCV) machinery > CCV plasma membrane detachment (2):
- Lj5A282G68
- Lj9A281G42
